A KEGG organism pathway
Organism: Brucella pseudogrignonensis (Prokaryotes > Bacteria > Alphaproteobacteria > Brucella)
Genes are placed on KEGG's reference pathway by orthology. The organism may not use every step.

Interactions and regulation (reference wiring, genes placed by orthology):
  Key: -> activation, -| inhibition, => induced expression, =| repressed expression, --- binding, -+- dissociation, ..> indirect effect, -/- lost interaction, ... state change.
  A8A54_01570 [qseC] -> A8A54_01575 [qseB]; A8A54_11070 [kdpE] (phosphorylation)
  A8A54_21015 [cinI] is linked to A8A54_21010 [cinR] via N-(3-Hydroxy-7-cis-tetradecenoyl)homoserine lactone
  A8A54_21010 [cinR] => A8A54_21015 [cinI]
  Succinate semialdehyde -| A8A54_08410 [blcR]

Genes:
  A8A54_05170: RNA chaperone Hfq [K03666]
  A8A54_04670: 3-deoxy-7-phosphoheptulonate synthase [K01626; EC 2.5.1.54]
  A8A54_06400: isomerase [K06998; EC 5.3.3.17]
  A8A54_01570: two-component sensor histidine kinase [K07645; EC 2.7.13.3]
  A8A54_01575: DNA-binding response regulator [K07666]
  A8A54_11070: DNA-binding response regulator [K07667]
  A8A54_21015: N-acyl-L-homoserine lactone (AHL) synthase [K20248; EC 2.3.1.184]
  A8A54_21010: LuxR family transcriptional regulator [K20252]
  A8A54_19470: P-type conjugative transfer ATPase TrbB [K20527; EC 7.4.2.8]
  A8A54_19465: conjugal transfer protein TrbC [K20528]
  A8A54_19460: conjugal transfer protein [K20529]
  A8A54_19455: conjugal transfer protein TrbE [K20530; EC 7.4.2.8]
  A8A54_19450: P-type conjugative transfer protein TrbJ [K20266]
  A8A54_19440: P-type conjugative transfer protein TrbL [K07344]
  A8A54_19435: conjugal transfer protein TrbF [K20531]
  A8A54_19430: P-type conjugative transfer protein TrbG [K20532]
  A8A54_19425: conjugal transfer protein TraI [K20533]
  A8A54_11255: spermidine/putrescine ABC transporter substrate-binding protein [K02055]
  A8A54_11680: iron ABC transporter substrate-binding protein [K02055]
  A8A54_16075: ABC transporter substrate-binding protein [K02055]
  A8A54_16380: twin-arginine translocation pathway signal [K02055]
  A8A54_17700: ABC transporter substrate-binding protein [K02055]
  A8A54_19950: hypothetical protein [K02055]
  A8A54_22360: polyamine ABC transporter substrate-binding protein [K02055]
  A8A54_11235: ABC transporter permease [K02053]
  A8A54_11670: spermidine/putrescine ABC transporter permease [K02053]
  A8A54_14305: spermidine/putrescine ABC transporter permease [K02053]
  A8A54_16085: ABC transporter permease [K02053]
  A8A54_16390: ABC transporter permease [K02053]
  A8A54_17715: ABC transporter permease [K02053]
  A8A54_19940: hypothetical protein [K02053]
  A8A54_22330: polyamine ABC transporter permease [K02053]
  A8A54_11230: ABC transporter permease [K02054]
  A8A54_11675: acriflavin resistance protein [K02054]
  A8A54_14300: ABC transporter permease [K02054]
  A8A54_16385: ABC transporter permease [K02054]
  A8A54_17710: ABC transporter permease [K02054]
  A8A54_19955: ABC transporter permease [K02054]
  A8A54_22335: polyamine ABC transporter permease [K02054]
  A8A54_11225: Fe3+/spermidine/putrescine ABC transporter ATP-binding protein [K02052]
  A8A54_11665: Fe3+/spermidine/putrescine ABC transporter ATP-binding protein [K02052]
  A8A54_16080: ABC transporter [K02052]
  A8A54_16365: Fe3+/spermidine/putrescine ABC transporter ATP-binding protein [K02052]
  A8A54_17705: spermidine/putrescine ABC transporter ATP-binding protein [K02052]
  A8A54_19945: Fe3+/spermidine/putrescine ABC transporter ATP-binding protein [K02052]
  A8A54_06090: amino acid-binding protein [K01999]
  A8A54_07910: ABC transporter permease [K01999]
  A8A54_09075: branched chain amino acid ABC transporter substrate-binding protein [K01999]
  A8A54_09080: branched chain amino acid ABC transporter substrate-binding protein [K01999]
  A8A54_14170: branched-chain amino acid ABC transporter substrate-binding protein [K01999]
  A8A54_18390: branched chain amino acid ABC transporter substrate-binding protein [K01999]
  A8A54_22005: ABC transporter substrate-binding protein [K01999]
  A8A54_07925: ABC transporter permease [K01997]
  A8A54_09105: branched-chain amino acid ABC transporter permease LivH [K01997]
  A8A54_14175: branched-chain amino acid ABC transporter permease [K01997]
  A8A54_22010: ABC transporter permease [K01997]
  A8A54_07930: ABC transporter permease [K01998]
  A8A54_09100: branched-chain amino acid ABC transporter permease [K01998]
  A8A54_14180: branched-chain amino acid ABC transporter permease [K01998]
  A8A54_22015: ABC transporter permease [K01998]
  A8A54_07915: ABC transporter ATP-binding protein [K01995]
  A8A54_09095: branched-chain amino acid ABC transporter ATP-binding protein [K01995]
  A8A54_14185: ABC transporter ATP-binding protein [K01995]
  A8A54_22020: ABC transporter ATP-binding protein [K01995]
  A8A54_23040: ABC transporter ATP-binding protein [K01995]
  A8A54_07920: ABC transporter ATP-binding protein [K01996]
  A8A54_09090: ABC transporter ATP-binding protein [K01996]
  A8A54_14190: ABC transporter ATP-binding protein [K01996]
  A8A54_22025: ABC transporter ATP-binding protein [K01996]
  livF (A8A54_23035): ABC transporter ATP-binding protein [K01996]
  A8A54_08410: IclR family transcriptional regulator [K20539]
  A8A54_01185: long-chain-fatty-acid--CoA ligase [K01897; EC 6.2.1.3]
  A8A54_11920: Fur family transcriptional regulator [K09823]
  A8A54_03330: riboflavin biosynthesis protein RibD [K11752; EC 3.5.4.26, 1.1.1.193]
  A8A54_00945: hypothetical protein [K09936]
  A8A54_09895: hypothetical protein [K09936]
  A8A54_13850: ABC transporter substrate-binding protein [K15580]
  A8A54_13855: ABC transporter substrate-binding protein [K15580]
  A8A54_13860: ABC transporter [K15581]
  A8A54_13865: peptide ABC transporter permease [K15582]
  A8A54_13870: microcin ABC transporter ATP-binding protein [K10823]
  A8A54_06020: ABC transporter substrate-binding protein [K02035]
  A8A54_09510: ABC transporter substrate-binding protein [K02035]
  A8A54_12100: ABC transporter substrate-binding protein [K02035]
  A8A54_12180: ABC transporter substrate-binding protein [K02035]
  A8A54_12820: ABC transporter substrate-binding protein [K02035]
  A8A54_13230: bicyclomycin resistance protein [K02035]
  A8A54_13430: ABC transporter substrate-binding protein [K02035]
  A8A54_13585: peptide ABC transporter [K02035]
  A8A54_13590: peptide ABC transporter [K02035]
  A8A54_13755: ABC transporter substrate-binding protein [K02035]
  A8A54_13815: peptide ABC transporter substrate-binding protein [K02035]
  A8A54_14050: ABC transporter substrate-binding protein [K02035]
  A8A54_14530: peptide ABC transporter substrate-binding protein [K02035]
  A8A54_15230: ABC transporter substrate-binding protein [K02035]
  A8A54_15660: transporter [K02035]
  A8A54_16330: ABC transporter substrate-binding protein [K02035]
  A8A54_16415: peptide ABC transporter [K02035]
  A8A54_16425: peptide ABC transporter [K02035]
  A8A54_17655: ABC transporter substrate-binding protein [K02035]
  A8A54_20540: peptide ABC transporter [K02035]
  A8A54_20550: peptide ABC transporter [K02035]
  A8A54_20570: ABC transporter substrate-binding protein [K02035]
  A8A54_20955: peptide ABC transporter substrate-binding protein [K02035]
  A8A54_23080: peptide ABC transporter substrate-binding protein [K02035]
  A8A54_06025: peptide ABC transporter permease [K02033]
  A8A54_09505: ABC transporter permease [K02033]
  A8A54_12115: peptide ABC transporter permease [K02033]
  A8A54_12160: peptide ABC transporter [K02033]
  A8A54_12825: ABC transporter permease [K02033]
  A8A54_13435: peptide ABC transporter [K02033]
  A8A54_13580: ABC transporter permease [K02033]
  A8A54_13760: ABC transporter permease [K02033]
  A8A54_13810: ABC transporter permease [K02033]
  A8A54_14525: ABC transporter permease [K02033]
  A8A54_15225: ABC transporter permease [K02033]
  A8A54_15655: ABC transporter permease [K02033]
  A8A54_16325: peptide ABC transporter [K02033]
  A8A54_16430: ABC transporter permease [K02033]
  A8A54_16500: hypothetical protein [K02033]
  A8A54_17670: ABC transporter permease [K02033]
  A8A54_20535: ABC transporter permease [K02033]
  A8A54_20575: peptide ABC transporter permease [K02033]
  A8A54_20960: ABC transporter permease [K02033]
  A8A54_23085: ABC transporter permease [K02033]
  A8A54_06030: D-ala-D-ala transporter subunit [K02034]
  A8A54_09500: DNA-directed RNA polymerase subunit alpha [K02034]
  A8A54_12120: D-ala-D-ala transporter subunit [K02034]
  A8A54_12165: peptide ABC transporter permease [K02034]
  A8A54_12830: peptide ABC transporter permease [K02034]
  A8A54_13440: peptide ABC transporter permease [K02034]
  A8A54_13575: peptide ABC transporter permease [K02034]
  A8A54_13765: ABC transporter permease [K02034]
  A8A54_13805: ABC transporter permease [K02034]
  A8A54_14520: peptide ABC transporter permease [K02034]
  A8A54_15220: peptide ABC transporter permease [K02034]
  A8A54_15650: peptide ABC transporter permease [K02034]
  A8A54_16320: peptide ABC transporter permease [K02034]
  A8A54_16435: peptide ABC transporter permease [K02034]
  A8A54_16495: hypothetical protein [K02034]
  A8A54_17675: peptide ABC transporter permease [K02034]
  A8A54_20530: ABC transporter permease [K02034]
  A8A54_20580: peptide ABC transporter permease [K02034]
  A8A54_20965: peptide ABC transporter permease [K02034]
  A8A54_23090: ABC transporter permease [K02034]
  A8A54_06035: peptide ABC transporter ATP-binding protein [K02031]
  A8A54_09495: ABC transporter [K02031]
  A8A54_12125: ABC transporter [K02031]
  A8A54_12170: peptide ABC transporter ATP-binding protein [K02031]
  A8A54_12835: peptide ABC transporter ATP-binding protein [K02031]
  A8A54_13445: ABC transporter [K02031]
  A8A54_13570: ABC transporter ATP-binding protein [K02031]
  A8A54_13770: ABC transporter ATP-binding protein [K02031]
  A8A54_13800: ABC transporter [K02031]
  A8A54_14535: glutathione ABC transporter ATP-binding protein GsiA [K02031]
  A8A54_15215: ABC transporter ATP-binding protein [K02031]
  A8A54_15645: methionine ABC transporter ATP-binding protein [K02031]
  A8A54_16315: microcin ABC transporter ATP-binding protein [K02031]
  A8A54_16455: peptide ABC transporter ATP-binding protein [K02031]
  A8A54_16490: hypothetical protein [K02031]
  oppD (A8A54_17660): oligopeptide transporter ATP-binding component [K02031]
  A8A54_20515: dipeptide/oligopeptide/nickel ABC transporter ATP-binding protein [K02031]
  A8A54_20970: peptide ABC transporter ATP-binding protein [K02031]
  A8A54_23095: microcin ABC transporter ATP-binding protein [K02031]
  A8A54_06040: ABC transporter [K02032]
  A8A54_12130: dipeptide/oligopeptide/nickel ABC transporter ATP-binding protein [K02032]
  A8A54_12840: ABC transporter ATP-binding protein [K02032]
  A8A54_13450: peptide ABC transporter ATP-binding protein [K02032]
  A8A54_13775: peptide ABC transporter ATP-binding protein [K02032]
  A8A54_15210: peptide ABC transporter ATP-binding protein [K02032]
  A8A54_15640: peptide ABC transporter ATP-binding protein [K02032]
  A8A54_16460: oligopeptide ABC transporter ATP-binding protein OppF [K02032]
  A8A54_17665: peptide ABC transporter ATP-binding protein [K02032]
  A8A54_20510: ABC transporter ATP-binding protein [K02032]
  A8A54_08105: membrane protein insertase YidC [K03217]
  A8A54_04020: protein translocase subunit SecDF [K12257]
  A8A54_06250: protein translocase subunit SecDF [K12257]
  A8A54_05845: preprotein translocase subunit SecE [K03073]
  A8A54_05300: preprotein translocase subunit SecG [K03075]
  A8A54_05675: preprotein translocase subunit SecY [K03076]
  A8A54_04015: preprotein translocase subunit YajC [K03210]
  A8A54_16680: preprotein translocase subunit SecA [K03070; EC 7.4.2.8]
  A8A54_17160: signal recognition particle-docking protein FtsY [K03110]
  A8A54_17475: protein-export chaperone SecB [K03071]
  A8A54_09290: signal recognition particle protein [K03106; EC 3.6.5.4]
  A8A54_07585: hypothetical protein

The pathway described above: Quorum sensing - Brucella pseudogrignonensis
KEGG pathway ops02024
Class: Cellular Processes > Cellular community - prokaryotes

Quorum sensing (QS) is a regulatory system that allows bacteria to share information about cell density and adjust gene expression accordingly. All QS bacteria produce and release chemical signal molecules called autoinducers (AIs) that increase in concentration as a function of cell density. The most commonly studied AIs belong to one of the following three categories: acylated homoserine lactones, also referred to as AI-1, used by Gram-negative bacteria; peptide signals, used by Gram-positive bacteria; and AI-2, used by both Gram-negative and Gram-positive bacteria. QS can be divided into at least 4 steps: production of AIs by the bacterial cell; release of AIs, either actively or passively, into the surrounding environment; recognition of AIs by specific receptors; and leading to changes in gene regulation once they exceed a threshold concentration. The processes controlled by QS include virulence, competence, conjugation, antibiotic production, motility, sporulation, and biofilm formation.
